Organism: Beta vulgaris
Source: MapMan bin assignment (PLAZA 5.0)

SWI/SNF complexes (26):
EL10Ac9g21737 EL10Ac1g00110 EL10As4g23399 EL10Ac3g05041 EL10Ac6g15365 EL10Ac1g00003 EL10Ac1g01870 EL10Ac5g11114 EL10Ac4g07787 EL10As3g23347 EL10Ac8g19543 EL10Ac2g02760 EL10As6g23676 EL10Ac7g17827 EL10Ac5g12387 EL10Ac9g21524 EL10Ac8g18561 EL10Ac4g07693 EL10Ac3g06220 EL10Ac3g06521 EL10Ac8g20172 EL10Ac1g01923 EL10Ac8g20396 EL10Ac2g02555 EL10Ac1g00397
EL10Ac5g11385

ISWI complexes (11):
EL10Ac2g02526, EL10Ac2g04603, EL10Ac3g06549, EL10Ac4g08973, EL10Ac4g10179, EL10Ac5g10903, EL10Ac7g16483, EL10Ac7g17902, EL10Ac9g20819, EL10Ac9g21057, EL10Ac9g21381

INO80 complex (6):
EL10Ac2g04728, EL10Ac3g05479, EL10Ac3g07138, EL10Ac8g18393, EL10Ac9g21342, EL10As5g23542

SWR1 complex (9):
EL10Ac2g03352, EL10Ac3g07414, EL10Ac5g11421, EL10Ac5g12141, EL10Ac7g15917, EL10Ac8g18884, EL10Ac9g22370, EL10As5g23605, EL10As8g23838

ETL1 complex (1):
EL10Ac6g15400

CHD activities (3):
EL10Ac2g04134, EL10Ac4g10173, EL10Ac7g17247

Other activities (12):
EL10Ac9g20791, EL10Ac2g02668, EL10Ac3g07263, EL10As5g23480, EL10Ac3g06234, EL10Ac9g21836, EL10Ac4g09611, EL10Ac9g20655, EL10Ac2g02815, EL10Ac9g21058, EL10Ac5g11090, EL10Ac4g09754

MapMan bin: Chromatin organisation > nucleosome remodeling
Identifier: 12.4
Parent bin: Chromatin organisation
Child terms with annotated genes: Chromatin organisation > nucleosome remodeling > SWI/SNF chromatin remodeling complexes (26); Chromatin organisation > nucleosome remodeling > ISWI chromatin remodeling complexes (11); Chromatin organisation > nucleosome remodeling > INO80 chromatin remodeling complex (6); Chromatin organisation > nucleosome remodeling > SWR1 chromatin remodeling complex (9); Chromatin organisation > nucleosome remodeling > ETL1 chromatin remodeling complex (1); Chromatin organisation > nucleosome remodeling > CHD chromatin remodeling activities (3); Chromatin organisation > nucleosome remodeling > other chromatin remodeling activities (12)
